A KEGG organism pathway
Organism: Tepidimonas taiwanensis (Prokaryotes > Bacteria > Betaproteobacteria > Tepidimonas)
Genes are placed on KEGG's reference pathway by orthology. The organism may not use every step.

## Reaction sequence 1 (genes listed for only part of it)
Step 1: Pyruvate => (R)-2-Methylmalate. Reaction R07399. No gene is listed for this step.
Step 2: (R)-2-Methylmalate <=> 2-Methylmaleate. (R)-2-Methylmalate <=> 2-Methylmaleate + H2O (R03896, EC 4.2.1.35). Catalysed by 3-isopropylmalate/(R)-2-methylmalate dehydratase large subunit: leuC (LCC91_09680); 3-isopropylmalate/(R)-2-methylmalate dehydratase small subunit: leuD (LCC91_09690).
Step 3: 2-Methylmaleate <=> D-erythro-3-Methylmalate. 2-Methylmaleate + H2O <=> D-erythro-3-Methylmalate (R03898, EC 4.2.1.35). Catalysed by 3-isopropylmalate/(R)-2-methylmalate dehydratase large subunit: leuC; 3-isopropylmalate/(R)-2-methylmalate dehydratase small subunit: leuD.
Step 4: D-erythro-3-Methylmalate <=> 2-Oxobutanoate. 2-Oxobutanoate + CO2 + NADH + H+ <=> D-erythro-3-Methylmalate + NAD+ (R00994, EC 1.1.1.85). Catalysed by 3-isopropylmalate dehydrogenase: leuB (LCC91_09695).

## Further reactions
  Pyruvate => (S)-2-Acetolactate. (S)-2-Acetolactate + CO2 <=> 2 Pyruvate (R00226, EC 2.2.1.6). Catalysed by acetolactate synthase I/II/III large subunit: LCC91_04295; acetolactate synthase I/III small subunit: ilvN (LCC91_04300).
  Itaconate <=> Itaconyl-CoA. ATP + Itaconate + CoA <=> ADP + Orthophosphate + Itaconyl-CoA (R02404, EC 6.2.1.5). Catalysed by succinyl-CoA synthetase alpha subunit: sucD (LCC91_00710); succinyl-CoA synthetase beta subunit: sucC (LCC91_00715).

This pathway is C5-Branched dibasic acid metabolism - Tepidimonas taiwanensis.
KEGG pathway ttw00660
Class: Metabolism > Carbohydrate metabolism
